# DNA damage response > nucleotide excision repair (NER) > multi-functional TFIIh complex > core module > subunit SSL2/XPB

Organism: Marchantia polymorpha
Source: MapMan bin assignment (MapMan store resource 538)

Genes assigned to this bin (1):
- mapoly0037s0100

Identifier: 14.6.3.2.3
Parent bin: DNA damage response > nucleotide excision repair (NER) > multi-functional TFIIh complex > core module
